Organism: Blautia argi. Proteins placed by automatic annotation (unreviewed entries).

Member: phosphatidylglycerol--prolipoprotein diacylglyceryl transferase (EC 2.5.1.145). Genes: lgt (DQQ01_09280, A0A2Z4UBD5)
  L-cysteinyl-[prolipoprotein] + a 1,2-diacyl-sn-glycero-3-phospho-(1'-sn-glycerol) = an S-1,2-diacyl-sn-glyceryl-L-cysteinyl-[prolipoprotein] + sn-glycerol 1-phosphate + H(+) [RHEA:56712]

Pathway: lipoprotein biosynthesis (diacylglyceryl transfer) (protein modification) in Blautia argi.
